Starch and sucrose metabolism - Fulvitalea axinellae
KEGG pathway fax00500
Organism: Fulvitalea axinellae (Prokaryotes > Bacteria > Bacteroidota > Fulvitalea)
Projected from a reference pathway through KEGG orthologs, so not all of it need apply to this organism.
Class: Metabolism > Carbohydrate metabolism

## Trehalose biosynthesis, D-glucose-1P => trehalose (module M00565, partly present)
Step 1: D-Glucose 1-phosphate => ADP-glucose. Reaction R00948. No gene is listed for this step.
Step 2: ADP-glucose => Amylose. ADP-glucose + Amylose <=> ADP + Amylose (R02421, EC 2.4.1.21). Catalysed by starch synthase: FUAX_01120.
Step 3: Amylose <=> Starch (R02110, EC 2.4.1.18). Catalysed by 1,4-alpha-glucan branching enzyme: glgB (FUAX_36230).
Step 4: Starch => Maltodextrin. Starch + n H2O <=> (n+1) Maltodextrin (R11261, EC 3.2.1.68). Catalysed by isoamylase: glgX-1 (FUAX_07780).
Step 5: Maltodextrin <=> 1-alpha-D-[(1->4)-alpha-D-Glucosyl](n-1)-alpha-D-glucopyranoside. Reaction R01824. No gene is listed for this step.
Step 6: 1-alpha-D-[(1->4)-alpha-D-Glucosyl](n-1)-alpha-D-glucopyranoside => alpha,alpha-Trehalose. Reaction R11256. No gene is listed for this step.

## Glycogen degradation, glycogen => glucose-6P (module M00855, partly present)
Step 1: Starch => D-Glucose 1-phosphate. Starch + Orthophosphate <=> Amylose + D-Glucose 1-phosphate (R02111, EC 2.4.1.1). Catalysed by glycogen phosphorylase: FUAX_37570; 4-alpha-glucanotransferase: FUAX_32180.
Step 2: D-Glucose 1-phosphate <=> D-Glucose 6-phosphate (R08639, EC 5.4.2.2). Catalysed by phosphoglucomutase: FUAX_23340.

## Further reactions
- D-Glucose => D-Glucose 6-phosphate. ATP + D-Glucose <=> ADP + D-Glucose 6-phosphate (R00299, EC 2.7.1.2). Catalysed by glucokinase: FUAX_21900, FUAX_51130.
- beta-D-Glucose 1-phosphate <=> D-Glucose 6-phosphate (R11310, EC 5.4.2.6). Catalysed by beta-phosphoglucomutase: pgmB2 (FUAX_21920).
- D-Glucose 6-phosphate <=> D-Fructose 6-phosphate (R00771, EC 5.3.1.9). Catalysed by glucose-6-phosphate isomerase: pgi (FUAX_11010).
- Cellobiose => D-Glucose. Cellobiose + H2O <=> 2 D-Glucose (R00306, EC 3.2.1.21). Catalysed by beta-glucosidase: FUAX_05980, xloA (FUAX_06730), FUAX_07290, FUAX_15580, FUAX_19780, FUAX_25880, bglX (FUAX_40640).
- Cellodextrin => Cellobiose + D-Glucose. Cellodextrin + (n-2) H2O <=> (n-2) D-Glucose + Cellobiose (R02887, EC 3.2.1.21). Catalysed by beta-glucosidase: FUAX_05980, xloA, FUAX_07290, FUAX_15580, FUAX_19780, FUAX_25880, bglX.
- Starch => D-Glucose. Starch + H2O <=> D-Glucose + Starch (R01790, EC 3.2.1.3). Catalysed by glucan 1,4-alpha-glucosidase: susB_2 (FUAX_43280).
- Starch <=> Dextrin + Maltose (R02112, EC 3.2.1.1, 3.2.1.133). Catalysed by alpha-amylase: FUAX_21940, FUAX_44700, FUAX_45970, FUAX_46070; cyclomaltodextrinase / maltogenic alpha-amylase / neopullulanase: FUAX_49470.
- Maltose => D-Glucose. Maltose + H2O <=> 2 D-Glucose (R00028, EC 3.2.1.20). Catalysed by alpha-glucosidase: susB_1 (FUAX_01600), FUAX_10080, aglA (FUAX_12420), FUAX_17530, FUAX_34280.
- Maltose => D-Glucose + beta-D-Glucose 1-phosphate. Maltose + Orthophosphate <=> D-Glucose + beta-D-Glucose 1-phosphate (R01555, EC 2.4.1.8). Catalysed by maltose phosphorylase: FUAX_21910.
- Maltose => D-Glucose + Amylose. Amylose + n D-Glucose <=> n Maltose (R05196, EC 2.4.1.25). Catalysed by 4-alpha-glucanotransferase: FUAX_32180.
- Dextrin => D-Glucose. Dextrin + H2O <=> D-Glucose + Dextrin (R01791, EC 3.2.1.3). Catalysed by glucan 1,4-alpha-glucosidase: susB_2.
- Cyclomaltodextrin => Maltodextrin. Cyclomaltodextrin + H2O <=> Maltodextrin (R03122, EC 3.2.1.54). Catalysed by cyclomaltodextrinase / maltogenic alpha-amylase / neopullulanase: FUAX_49470.
- Maltodextrin => Maltose. Maltodextrin + H2O <=> Maltose (R11262, EC 3.2.1.1, 3.2.1.133). Catalysed by alpha-amylase: FUAX_21940, FUAX_44700, FUAX_45970, FUAX_46070; cyclomaltodextrinase / maltogenic alpha-amylase / neopullulanase: FUAX_49470.
- Sucrose => D-Glucose + D-Fructose. Sucrose + H2O <=> D-Fructose + D-Glucose (R00801, EC 3.2.1.20). Catalysed by alpha-glucosidase: susB_1, FUAX_10080, aglA, FUAX_17530, FUAX_34280.
- beta-D-Glucoside => D-Glucose. beta-D-Glucoside + H2O <=> D-Glucose + ROH (R03527, EC 3.2.1.21). Catalysed by beta-glucosidase: FUAX_05980, xloA, FUAX_07290, FUAX_15580, FUAX_19780, FUAX_25880, bglX.
